Protein lipoylation via endogenous pathway in Merismopedia glauca CCAP 1448/3

Class: Protein modification. Proteins placed by automatic annotation (unreviewed entries).

Sub-pathway: protein N(6)-(lipoyl)lysine from octanoyl-[acyl-carrier-protein]
Step 1 of 2: lipoyl(octanoyl) transferase (EC 2.3.1.181). Genes: lipB (C7B64_16045, A0A2T1C129)
  octanoyl-[ACP] + L-lysyl-[protein] = N(6)-octanoyl-L-lysyl-[protein] + holo-[ACP] + H(+) [RHEA:17665]
Step 2 of 2: lipoyl synthase (EC 2.8.1.8). Genes: lipA (C7B64_23820, A0A2T1BWT3), lipA (C7B64_12485, A0A2T1C2V4), lipA (C7B64_07635, A0A2T1C5U2)
  [[Fe-S] cluster scaffold protein carrying a second [4Fe-4S](2+) cluster] + N(6)-octanoyl-L-lysyl-[protein] + 2 oxidized [2Fe-2S]-[ferredoxin] + 2 S-adenosyl-L-methionine + 4 H(+) = [[Fe-S] cluster scaffold protein] + N(6)-[(R)-dihydrolipoyl]-L-lysyl-[protein] + 4 Fe(3+) + 2 hydrogen sulfide + 2 5'-deoxyadenosine + 2 L-methionine + 2 reduced [2Fe-2S]-[ferredoxin] [RHEA:16585]
